Organism: Chenopodium quinoa
Source: MapMan bin assignment (MapMan store resource 546)

Small component SAE1 (2):
aur62020635-ra, aur62038747-ra

Large component SAE2 (2):
aur62011281-ra, aur62016776-ra

MapMan bin: Protein homeostasis > ubiquitin-proteasome system > ubiquitin-fold protein conjugation > SUMO conjugation (sumoylation) > SUMO activating E1 heterodimer
Identifier: 19.2.2.2.2
Parent bin: Protein homeostasis > ubiquitin-proteasome system > ubiquitin-fold protein conjugation > SUMO conjugation (sumoylation)
Child terms with annotated genes: Protein homeostasis > ubiquitin-proteasome system > ubiquitin-fold protein conjugation > SUMO conjugation (sumoylation) > SUMO activating E1 heterodimer > small component SAE1 (2); Protein homeostasis > ubiquitin-proteasome system > ubiquitin-fold protein conjugation > SUMO conjugation (sumoylation) > SUMO activating E1 heterodimer > large component SAE2 (2)
